GMP biosynthesis in Tsukamurella conjunctivitidis

Class: Purine metabolism. Proteins placed by automatic annotation (unreviewed entries).

Sub-pathway: GMP from XMP (L-Gln route)
Step 1 of 1: GMP synthase (glutamine-hydrolyzing) (EC 6.3.5.2). Genes: guaA (FK530_03360, A0A5C5S7P9)
  XMP + L-glutamine + ATP + H2O = GMP + L-glutamate + AMP + diphosphate + 2 H(+) [RHEA:11680]
